Azospirillum humicireducens SgZ-5

Carbohydrate-active enzymes of this genome, by CAZy family (locus or protein name [GenBank protein]).
Taxonomy ID: 1226968
Lineage: cellular organisms; Bacteria; Pseudomonadati; Pseudomonadota; Alphaproteobacteria; Rhodospirillales; Azospirillaceae; Azospirillum
Glycoside Hydrolases (GH) in 48 proteins; GlycosylTransferases (GT) in 84 proteins; Carbohydrate Esterases (CE) in 6 proteins; Carbohydrate-Binding Modules (CBM) in 6 proteins

GH1
  A6A40_13925 [ANC92884.1]
  A6A40_14025 [ANC92902.1]
  A6A40_27110 [AWB08643.1]
  A6A40_27955 [AWB08842.1]
GH2
  A6A40_13985 [ANC92896.1]
GH3
  A6A40_18055 [AWB06995.1]
  A6A40_15925 [AWB06575.1]
GH4
  A6A40_14030 [ANC92903.1]
GH5
  A6A40_25970 [AWB08461.1]
  A6A40_20580 [AWB07432.1]
GH8
  A6A40_27985 [AWB08846.1]
GH10
  A6A40_20570 [AWB07430.1]
GH13
  A6A40_19395 (TreS) [AWB07222.1]
  A6A40_20285 (TreY) [AWB07378.1]
  A6A40_20410 [AWB07399.1]
GH13+GH13
  A6A40_29680 [AWB09137.1]
GH16
  A6A40_20175 [AWB07358.1]
GH17
  A6A40_25495 [AWB08387.1]
GH17+GT2
  A6A40_06275 [ANC91538.1]
  A6A40_05590 [ANC91419.1]
GH23
  A6A40_13720 [ANC92848.1]
  A6A40_04680 [ANC91255.1]
  A6A40_01455 [ANC90674.1]
  A6A40_06905 [ANC91654.1]
  A6A40_05565 [ANC91414.1]
  A6A40_06480 [ANC91574.1]
  A6A40_25010 [AWB08304.1]
GH24
  A6A40_10710 [ANC92335.1]
  A6A40_20890 [AWB07776.1]
GH31
  A6A40_22810 [AWB07885.1]
GH77
  A6A40_19375 (MalQ) [AWB07218.1]
GH102
  A6A40_07855 [ANC91829.1]
  A6A40_12210 [ANC92593.1]
GH103
  A6A40_06140 [ANC91516.1]
GH133
  A6A40_04020 (fragment) [ANC91134.1]
GH141
  A6A40_30060 [AWB09201.1]
  A6A40_24040 [AWB08107.1]
  A6A40_27295 [AWB08675.1]
  A6A40_00985 [ANC90595.1]
GH166
  A6A40_22050 [AWB07672.1]
GHnc
  A6A40_12945 [ANC92716.1]
  A6A40_04775 [ANC91273.1]
  A6A40_23940 [AWB08090.1]
GT1
  A6A40_25935 [AWB08456.1]
  A6A40_25955 [AWB08458.1]
GT2
  A6A40_08875 [ANC92010.1]
  A6A40_13335 [ANC92780.1]
  A6A40_08870 [ANC92009.1]
  A6A40_09320 [ANC92089.1]
  A6A40_05815 [ANC91456.1]
  A6A40_05825 [ANC91458.1]
  A6A40_02970 [ANC90948.1]
  A6A40_00975 [ANC90593.1]
  A6A40_23950 [AWB08092.1]
  A6A40_28515 [AWB08941.1]
  A6A40_24165 [AWB08130.1]
  A6A40_29605 [AWB09126.1]
  A6A40_24215 [AWB08138.1]
  A6A40_23485 [AWB08014.1]
  A6A40_27995 (BcsA) [AWB08848.1]
  A6A40_18170 [AWB07727.1]
  A6A40_23430 [AWB08005.1]
  A6A40_20605 [AWB07437.1]
  A6A40_28995 [AWB09026.1]
  A6A40_24015 [AWB08103.1]
  A6A40_14935 [AWB06399.1]
GT4
  A6A40_02130 [ANC90795.1]
  A6A40_00135 [ANC90450.1]
  A6A40_05835 (fragment) [ANC91460.1]
  A6A40_28535 [AWB08945.1]
  A6A40_25940 [AWB08457.1]
  A6A40_20610 [AWB07438.1]
  A6A40_28490 [AWB08937.1]
  A6A40_23580 [AWB08032.1]
  A6A40_27260 [AWB08670.1]
  A6A40_23410 [AWB08199.1]
  A6A40_20615 (fragment) [AWB07772.1]
  A6A40_24075 [AWB08113.1]
  A6A40_23690 [AWB08052.1]
  A6A40_23640 [AWB08043.1]
  A6A40_27265 [AWB08671.1]
  A6A40_24120 [AWB08122.1]
  A6A40_23750 [AWB08206.1]
  A6A40_28505 [AWB09270.1]
  A6A40_14945 [AWB06937.1]
  A6A40_22015 [AWB07666.1]
  A6A40_27270 [AWB08672.1]
  A6A40_28520 [AWB08942.1]
  A6A40_28500 [AWB08939.1]
  A6A40_25945 [AWB08729.1]
  A6A40_14955 [AWB06402.1]
GT5
  A6A40_00455 [ANC90505.1]
GT7
  A6A40_02595 (fragment) [ANC90881.1]
GT9
  A6A40_26240 [AWB08506.1]
  A6A40_28025 [AWB08854.1]
GT10
  A6A40_02580 [ANC90878.1]
GT11
  A6A40_23740 [AWB08059.1]
GT19
  A6A40_04590 [ANC91241.1]
GT20
  A6A40_00650 [ANC93011.1]
GT26
  A6A40_20560 [AWB07771.1]
GT28
  A6A40_08270 [ANC91905.1]
GT30
  A6A40_02155 [ANC93035.1]
GT32+GT2+GT62
  A6A40_23955 [AWB08093.1]
GT35
  A6A40_04810 [ANC91279.1]
GT41
  A6A40_14460 [ANC92970.1]
  A6A40_02590 [ANC90880.1]
  A6A40_04910 [ANC91298.1]
  A6A40_23710 [AWB08055.1]
  A6A40_23605 [AWB08037.1]
  A6A40_23520 [AWB08020.1]
  A6A40_23725 [AWB08057.1]
  A6A40_28035 [AWB08856.1]
GT51
  A6A40_09930 [ANC92192.1]
  A6A40_01605 [ANC90703.1]
  A6A40_00060 [ANC90438.1]
  A6A40_06525 [ANC91582.1]
GT119
  A6A40_20170 [AWB07357.1]
  A6A40_08265 [ANC91904.1]
GTnc
  A6A40_23745 [AWB08060.1]
  A6A40_23575 [AWB08031.1]
  A6A40_23555 [AWB08027.1]
  A6A40_20235 (PseG) [AWB07369.1]
GTnc+GTnc
  A6A40_23685 [AWB08051.1]
CE4
  A6A40_14370 [ANC92960.1]
  A6A40_04035 [ANC91137.1]
  A6A40_21620 (PuuE) [AWB07599.1]
CE9
  A6A40_15610 (NagA) [AWB06951.1]
CE11
  A6A40_08310 [ANC91912.1]
CE21
  A6A40_22045 [AWB07671.1]
CBM48+GH13
  A6A40_04015 [ANC93063.1]
  A6A40_19390 [AWB07221.1]
  A6A40_19385 (GlgX) [AWB07220.1]
CBM48+GH13+GH77
  A6A40_20280 [AWB07377.1]
CBM50
  A6A40_13865 [ANC93248.1]
CBM50+CBM50
  A6A40_04960 [ANC91307.1]